# Citrate cycle (TCA cycle) - Gracilibacillus caseinilyticus
KEGG pathway gcs00020
Organism: Gracilibacillus caseinilyticus (Prokaryotes > Bacteria > Bacilli > Gracilibacillus)
Genes are placed on KEGG's reference pathway by orthology. The organism may not use every step.
Class: Metabolism > Carbohydrate metabolism

The citrate cycle (TCA cycle, Krebs cycle) is an important aerobic pathway for the final steps of the oxidation of carbohydrates and fatty acids. The cycle starts with acetyl-CoA, the activated form of acetate, derived from glycolysis and pyruvate oxidation for carbohydrates and from beta oxidation of fatty acids. The two-carbon acetyl group in acetyl-CoA is transferred to the four-carbon compound of oxaloacetate to form the six-carbon compound of citrate. In a series of reactions two carbons in citrate are oxidized to CO2 and the reaction pathway supplies NADH for use in the oxidative phosphorylation and other metabolic processes. The pathway also supplies important precursor metabolites including 2-oxoglutarate. At the end of the cycle the remaining four-carbon part is transformed back to oxaloacetate. According to the genome sequence data, many organisms seem to lack genes for the full cycle, but contain genes for specific segments.

Citrate cycle (TCA cycle, Krebs cycle) (module M00009, complete in this genome):
1) Acetyl-CoA + Oxaloacetate <=> Citrate. Citrate + CoA <=> Acetyl-CoA + H2O + Oxaloacetate (R00351, EC 2.3.3.1, 2.3.3.5). Catalysed by citrate synthase: citZ (MUN88_13910).
2) Citrate <=> Isocitrate. Citrate <=> cis-Aconitate + H2O (R01325, EC 4.2.1.3). Catalysed by aconitate hydratase: acnA (MUN88_16975), MUN88_18675. Then: Isocitrate <=> cis-Aconitate + H2O (R01900, EC 4.2.1.3). Catalysed by aconitate hydratase: acnA, MUN88_18675. Alternatively: Citrate <=> Isocitrate (R01324, EC 4.2.1.3). Catalysed by aconitate hydratase: acnA, MUN88_18675.
3) Isocitrate => 2-Oxoglutarate. Isocitrate + NADP+ <=> Oxalosuccinate + NADPH + H+ (R01899, EC 1.1.1.42). Catalysed by isocitrate dehydrogenase: icd (MUN88_13915). Then: Oxalosuccinate <=> 2-Oxoglutarate + CO2 (R00268, EC 1.1.1.42). Catalysed by isocitrate dehydrogenase: icd. Alternatively: Isocitrate + NADP+ <=> 2-Oxoglutarate + CO2 + NADPH + H+ (R00267, EC 1.1.1.42). Catalysed by isocitrate dehydrogenase: icd.
4) 2-Oxoglutarate + Enzyme N6-(lipoyl)lysine => [Dihydrolipoyllysine-residue succinyltransferase] S-succinyldihydrolipoyllysine. 2-Oxoglutarate + Thiamin diphosphate <=> 3-Carboxy-1-hydroxypropyl-ThPP + CO2 (R00621, EC 1.2.4.2). Catalysed by 2-oxoglutarate dehydrogenase E1 component: MUN88_11525. Then: 3-Carboxy-1-hydroxypropyl-ThPP + Enzyme N6-(lipoyl)lysine <=> [Dihydrolipoyllysine-residue succinyltransferase] S-succinyldihydrolipoyllysine + Thiamin diphosphate (R03316, EC 1.2.4.2). Catalysed by 2-oxoglutarate dehydrogenase E1 component: MUN88_11525. Alternatively: 2-Oxoglutarate + Enzyme N6-(lipoyl)lysine <=> [Dihydrolipoyllysine-residue succinyltransferase] S-succinyldihydrolipoyllysine + CO2 (R01700, EC 1.2.4.2). Catalysed by 2-oxoglutarate dehydrogenase E1 component: MUN88_11525.
5) [Dihydrolipoyllysine-residue succinyltransferase] S-succinyldihydrolipoyllysine <=> Succinyl-CoA + Enzyme N6-(dihydrolipoyl)lysine. Succinyl-CoA + Enzyme N6-(dihydrolipoyl)lysine <=> CoA + [Dihydrolipoyllysine-residue succinyltransferase] S-succinyldihydrolipoyllysine (R02570, EC 2.3.1.61). Catalysed by 2-oxoglutarate dehydrogenase E2 component (dihydrolipoamide succinyltransferase): odhB (MUN88_11530).
6) Enzyme N6-(dihydrolipoyl)lysine <=> Enzyme N6-(lipoyl)lysine. Enzyme N6-(dihydrolipoyl)lysine + NAD+ <=> Enzyme N6-(lipoyl)lysine + NADH + H+ (R07618, EC 1.8.1.4). Catalysed by dihydrolipoyl dehydrogenase: lpdA (MUN88_04355), lpdA (MUN88_15750), lpdA (MUN88_18415).
7) Succinyl-CoA <=> Succinate. ATP + Succinate + CoA <=> ADP + Orthophosphate + Succinyl-CoA (R00405, EC 6.2.1.5). Catalysed by succinyl-CoA synthetase alpha subunit: sucD (MUN88_17815); succinyl-CoA synthetase beta subunit: sucC (MUN88_17820).
8) Succinate <=> Fumarate. Quinone + Succinate <=> Hydroquinone + Fumarate (R02164, EC 1.3.5.1). Catalysed by succinate dehydrogenase flavoprotein subunit: sdhA (MUN88_14110); succinate dehydrogenase iron-sulfur subunit: sdhB (MUN88_14115); succinate dehydrogenase cytochrome b subunit: MUN88_14105.
9) Fumarate <=> (S)-Malate. (S)-Malate <=> Fumarate + H2O (R01082, EC 4.2.1.2). Catalysed by fumarate hydratase, class II: fumC (MUN88_11820).
10) (S)-Malate => Oxaloacetate. (S)-Malate + Quinone <=> Oxaloacetate + Hydroquinone (R00361, EC 1.1.5.4). Catalysed by malate dehydrogenase (quinone): MUN88_12860.

Pyruvate oxidation, pyruvate => acetyl-CoA (module M00307, complete in this genome):
1) Pyruvate + Thiamin diphosphate => 2-(alpha-Hydroxyethyl)thiamine diphosphate. Pyruvate + Thiamin diphosphate <=> 2-(alpha-Hydroxyethyl)thiamine diphosphate + CO2 (R00014, EC 1.2.4.1). Catalysed by pyruvate dehydrogenase E1 component subunit alpha: pdhA (MUN88_18430); pyruvate dehydrogenase E1 component subunit beta: MUN88_18425.
2) 2-(alpha-Hydroxyethyl)thiamine diphosphate + Enzyme N6-(lipoyl)lysine <=> [Dihydrolipoyllysine-residue acetyltransferase] S-acetyldihydrolipoyllysine + Thiamin diphosphate (R03270, EC 1.2.4.1). Catalysed by pyruvate dehydrogenase E1 component subunit alpha: pdhA; pyruvate dehydrogenase E1 component subunit beta: MUN88_18425.
3) [Dihydrolipoyllysine-residue acetyltransferase] S-acetyldihydrolipoyllysine <=> Acetyl-CoA + Enzyme N6-(dihydrolipoyl)lysine. Acetyl-CoA + Enzyme N6-(dihydrolipoyl)lysine <=> CoA + [Dihydrolipoyllysine-residue acetyltransferase] S-acetyldihydrolipoyllysine (R02569, EC 2.3.1.12). Catalysed by pyruvate dehydrogenase E2 component (dihydrolipoyllysine-residue acetyltransferase): MUN88_18420.
  Alternative to steps 1-3: Pyruvate => Acetyl-CoA. Pyruvate + CoA + NAD+ <=> Acetyl-CoA + CO2 + NADH + H+ (R00209, EC 1.2.1.104). Catalysed by pyruvate dehydrogenase E1 component subunit alpha: pdhA; pyruvate dehydrogenase E1 component subunit beta: MUN88_18425; dihydrolipoyl dehydrogenase: lpdA; pyruvate dehydrogenase E2 component (dihydrolipoyllysine-residue acetyltransferase): MUN88_18420.
4) Enzyme N6-(dihydrolipoyl)lysine <=> Enzyme N6-(lipoyl)lysine. Reaction R07618 (lpdA), as in step 6 of module M00009.

Compounds on the reference map, across all species:
Pyruvate; Acetyl-CoA; 2-Oxoglutarate; Oxaloacetate; Succinate; Thiamin diphosphate; Phosphoenolpyruvate; Succinyl-CoA; Fumarate; (S)-Malate; Citrate; Isocitrate; cis-Aconitate; 2-(alpha-Hydroxyethyl)thiamine diphosphate; Oxalosuccinate; 3-Carboxy-1-hydroxypropyl-ThPP; Enzyme N6-(lipoyl)lysine; Enzyme N6-(dihydrolipoyl)lysine; [Dihydrolipoyllysine-residue succinyltransferase] S-succinyldihydrolipoyllysine; [Dihydrolipoyllysine-residue acetyltransferase] S-acetyldihydrolipoyllysine

Modules complete in this genome:
  Citrate cycle, first carbon oxidation, oxaloacetate => 2-oxoglutarate (M00010)
  Citrate cycle, second carbon oxidation, 2-oxoglutarate => oxaloacetate (M00011)
  Citrate cycle (TCA cycle, Krebs cycle) (M00009)
  Pyruvate oxidation, pyruvate => acetyl-CoA (M00307)

Related pathways:
  Glycolysis / Gluconeogenesis; Ascorbate and aldarate metabolism; Fatty acid biosynthesis; Fatty acid degradation; Oxidative phosphorylation; Arginine biosynthesis; Alanine, aspartate and glutamate metabolism; Valine, leucine and isoleucine degradation; Tyrosine metabolism; D-Amino acid metabolism; Glyoxylate and dicarboxylate metabolism
